Organism: Miscanthus sinensis
Source: MapMan bin assignment (PLAZA 5.0)

Genes assigned to this bin (2):
- Misin07G277200
- Misin13G142300

MapMan bin: Coenzyme metabolism > chlorophyll metabolism > chlorophyll catabolism > 7-hydroxymethyl chlorophyll(ide) a reductase (HCAR)
Identifier: 7.13.2.3
Parent bin: Coenzyme metabolism > chlorophyll metabolism > chlorophyll catabolism
